Organism: Vibrio genomosp. F10. Proteins placed by automatic annotation (unreviewed entries).

Sub-pathway: formate from pyruvate
Step 1 of 1: formate C-acetyltransferase (EC 2.3.1.54). Genes: A6E14_14005 (A0A1B9QW91)
  formate + acetyl-CoA = pyruvate + CoA [RHEA:11844]

Pathway: pyruvate fermentation (fermentation) in Vibrio genomosp. F10.
